One subsystem of EMBL GEMs Pseudomonas saudimassiliensis, a genome-scale metabolic model of Pseudomonas saudimassiliensis: 5 reactions and 3 genes.
The model file names no subsystems; reactions are grouped by the subsystem or pathway that their identifiers have in BiGG, VMH, KEGG or MetaCyc, so a group may be only a fragment of its pathway.

reaction | equation | compartment | EC | gene rule | PMID
Acyl Carrier Protein Synthase | Coenzyme A + H2O → 2 H+ + Pantetheine 4'-phosphate + Adenosine 3',5'-bisphosphate | cytosol | 3.6.1.- | WP_044501342.1 | -
Hydroxymethylpyrimidine kinase (CTP) | 4-Amino-5-hydroxymethyl-2-methylpyrimidine + CTP → 4-Amino-2-methyl-5-phosphomethylpyrimidine + CDP + H+ | cytosol | - | WP_044498273.1 | -
Hydroxymethylpyrimidine kinase (UTP) | 4-Amino-5-hydroxymethyl-2-methylpyrimidine + UTP → 4-Amino-2-methyl-5-phosphomethylpyrimidine + H+ + UDP | cytosol | - | WP_044498273.1 | -
Hydroxymethylpyrimidine kinase (GTP) | 4-Amino-5-hydroxymethyl-2-methylpyrimidine + GTP → 4-Amino-2-methyl-5-phosphomethylpyrimidine + GDP + H+ | cytosol | - | WP_044498273.1 | -
Phosphopantothenate-cysteine ligase | D-4'-Phosphopantothenate + CTP + L-Cysteine → N-((R)-4-Phosphopantothenoyl)-L-cysteine + CDP + H+ + Phosphate | cytosol | 6.3.2.5 | WP_044499202.1 | -

Genes: WP_044501342.1, WP_044498273.1, WP_044499202.1

Subsystem: Vitamins and Cofactor Biosynthesis